Methylglyoxal Metabolism in Croceicoccus naphthovorans PQ 2
Subsystem of EMBL GEMs Croceicoccus naphthovorans PQ 2, a genome-scale metabolic model of Croceicoccus naphthovorans PQ 2. It holds 6 reactions and 4 genes.
The model file names no subsystems; reactions are grouped by the subsystem or pathway that their identifiers have in BiGG, VMH, KEGG or MetaCyc, so a group may be only a fragment of its pathway.

reaction | equation | compartment | EC | gene rule | PMID
LCARR: Lacaldehyde reductase (R-propane-1,2-diol forming) | H+ + D-Lactaldehyde + Nicotinamide adenine dinucleotide - reduced ⇌ (R)-Propane-1,2-diol + Nicotinamide adenine dinucleotide | cytosol | 1.1.1.77 | - | -
MGSA: Methylglyoxal synthase | Dihydroxyacetone phosphate → Methylglyoxal + Phosphate | cytosol | 4.2.3.3 | none (spontaneous) | -
ALR2: Aldose reductase (methylglyoxal) | H+ + Methylglyoxal + Nicotinamide adenine dinucleotide phosphate - reduced → Acetol + Nicotinamide adenine dinucleotide phosphate | cytosol | 1.1.1.- | WP_047820049.1 or WP_047820962.1 | -
LALDO3: L-Lactaldehyde:NADP+ 1-oxidoreductase | H+ + Methylglyoxal + Nicotinamide adenine dinucleotide phosphate - reduced → L-Lactaldehyde + Nicotinamide adenine dinucleotide phosphate | cytosol | 1.2.1.49 | - | -
LGTHL: Lactoylglutathione lyase | Reduced glutathione + Methylglyoxal → (R)-S-Lactoylglutathione | cytosol | 4.4.1.5 | WP_047821836.1 | -
GLYOX: Hydroxyacylglutathione hydrolase | H2O + (R)-S-Lactoylglutathione → Reduced glutathione + H+ + D-Lactate | cytosol | 3.1.2.6 | WP_047822776.1 | -